Protein biosynthesis > ribosome biogenesis > rRNA biosynthesis > RNA helicase (ROK1)
Manihot esculenta, MapMan bin assignment (MapMan store resource 540)

Identifier: 17.1.1.6
Parent bin: Protein biosynthesis > ribosome biogenesis > rRNA biosynthesis

Genes assigned to this bin (1):
- manes.s022400
